A KEGG organism pathway
Organism: Xenopus tropicalis (tropical clawed frog) (Eukaryotes > Animals > Amphibians > Anura)
Derived from the reference map by orthology, which does not show that the pathway is active here.

## Reaction sequence 1
(1) L-Glutamate => 4-Aminobutanoate. L-Glutamate <=> 4-Aminobutanoate + CO2 (R00261, EC 4.1.1.15). Catalysed by glutamate decarboxylase: gad1.2 (100145511), gad2 (100493806), gad1 (100496528).
(2) 4-Aminobutanoate <=> Succinate semialdehyde. 4-Aminobutanoate + 2-Oxoglutarate <=> Succinate semialdehyde + L-Glutamate (R01648, EC 2.6.1.19). Catalysed by 4-aminobutyrate aminotransferase / (S)-3-amino-2-methylpropionate transaminase: abat (100158654).
(3) Succinate semialdehyde => Succinate. Succinate semialdehyde + NAD+ + H2O <=> Succinate + NADH + H+ (R00713, EC 1.2.1.24). Catalysed by succinate-semialdehyde dehydrogenase: aldh5a1 (100216127).

## Reaction sequence 2 (genes listed for only part of it)
(1) Acetyl-CoA <=> Acetoacetyl-CoA. 2 Acetyl-CoA <=> CoA + Acetoacetyl-CoA (R00238, EC 2.3.1.9). Catalysed by acetyl-CoA C-acetyltransferase: acat2 (394562), acat1 (594960).
(2) Acetoacetyl-CoA + Acetyl-CoA => (S)-3-Hydroxy-3-methylglutaryl-CoA. (S)-3-Hydroxy-3-methylglutaryl-CoA + CoA <=> Acetyl-CoA + H2O + Acetoacetyl-CoA (R01978, EC 2.3.3.10). Catalysed by hydroxymethylglutaryl-CoA synthase: hmgcs1 (100145212).
(3) (S)-3-Hydroxy-3-methylglutaryl-CoA => Acetoacetate + Acetyl-CoA. (S)-3-Hydroxy-3-methylglutaryl-CoA <=> Acetyl-CoA + Acetoacetate (R01360, EC 4.1.3.4). Catalysed by hydroxymethylglutaryl-CoA lyase: hmgcl (100494904), hmgcll1 (100497263).
(4) Acetoacetate <=> (R)-3-Hydroxybutanoate. (R)-3-Hydroxybutanoate + NAD+ <=> Acetoacetate + NADH + H+ (R01361, EC 1.1.1.30). Catalysed by 3-hydroxybutyrate dehydrogenase: bdh1a (100495647), bdh1b (100497276).
(5) From the product of step 3: Acetoacetate => Acetone. Reaction R01366. No gene is listed for this step.

## Further reactions
- Acetoacetate <=> Acetoacetyl-CoA. Succinyl-CoA + Acetoacetate <=> Succinate + Acetoacetyl-CoA (R00410, EC 2.8.3.5). Catalysed by 3-oxoacid CoA-transferase: oxct1 (493307).
- Acetoacetate => Acetoacetyl-CoA. ATP + Acetoacetate + CoA <=> AMP + Diphosphate + Acetoacetyl-CoA (R01357, EC 6.2.1.16). Catalysed by acetoacetyl-CoA synthetase: aacs (734109).
- Butanoyl-CoA => Crotonoyl-CoA. Butanoyl-CoA + FAD <=> FADH2 + Crotonoyl-CoA (R01175, EC 1.3.8.1). Catalysed by butyryl-CoA dehydrogenase: acads (394882).
- Butanoic acid => Butanoyl-CoA. ATP + Butanoic acid + CoA <=> AMP + Diphosphate + Butanoyl-CoA (R01176, EC 6.2.1.2). Catalysed by medium-chain acyl-CoA synthetase: acsm3 (100491087).
- Crotonoyl-CoA <=> (S)-3-Hydroxybutanoyl-CoA. (S)-3-Hydroxybutanoyl-CoA <=> Crotonoyl-CoA + H2O (R03026, EC 4.2.1.17). Catalysed by enoyl-CoA hydratase: echs1 (448019); enoyl-CoA hydratase / 3-hydroxyacyl-CoA dehydrogenase / 3,2-trans-enoyl-CoA isomerase: ehhadh (100216115); enoyl-CoA hydratase / long-chain 3-hydroxyacyl-CoA dehydrogenase: hadha (394832).
- (S)-3-Hydroxybutanoyl-CoA <=> Acetoacetyl-CoA. (S)-3-Hydroxybutanoyl-CoA + NAD+ <=> Acetoacetyl-CoA + NADH + H+ (R01975, EC 1.1.1.35). Catalysed by 3-hydroxyacyl-CoA dehydrogenase: hadh (496484); enoyl-CoA hydratase / 3-hydroxyacyl-CoA dehydrogenase / 3,2-trans-enoyl-CoA isomerase: ehhadh.
- 2-Oxoglutarate => 2-Hydroxyglutarate. 2-Hydroxyglutarate + FAD <=> 2-Oxoglutarate + FADH2 (R03534, EC 1.1.99.2). Catalysed by 2-hydroxyglutarate dehydrogenase: l2hgdh (100145085).

Name of this pathway: Butanoate metabolism - Xenopus tropicalis (tropical clawed frog)
KEGG pathway xtr00650
Class: Metabolism > Carbohydrate metabolism

## Modules complete in this genome
- GABA (gamma-Aminobutyrate) shunt (M00027)
